Unc93b1
Organism: Rattus norvegicus (translated from human by orthology)
Identifier: D3ZDJ4

Regulation collected from pathway and interaction resources:
Binding partners, no direction known: Irak1 [HINT, InnateDB; PMID 21903422, 30833792]; Tlr3 [HINT, InnateDB; PMID 22164301, 33432245]; Tlr8 [HINT, InnateDB, IntAct; PMID 22164301, 33961781]